A KEGG organism pathway
Organism: Methylobacterium oryzae (Prokaryotes > Bacteria > Alphaproteobacteria > Methylobacterium)
Derived from the reference map by orthology, which does not show that the pathway is active here.

Genes:
* rpoB (MOC_4383): DNA-directed RNA polymerase, beta subunit [K03043; EC 2.7.7.6]
* rpoC (MOC_4382): DNA-directed RNA polymerase, beta' subunit [K03046; EC 2.7.7.6]
* rpoA (MOC_2604): DNA-directed RNA polymerase, alpha subunit [K03040; EC 2.7.7.6]
* rpoZ (MOC_2301): DNA-directed RNA polymerase, omega subunit [K03060; EC 2.7.7.6]

This pathway is RNA polymerase - Methylobacterium oryzae.
KEGG pathway mor03020
Class: Genetic Information Processing > Transcription
